# C5-Branched dibasic acid metabolism - Geitlerinema sp. PCC 7407
KEGG pathway gei00660
Organism: Geitlerinema sp. PCC 7407 (Prokaryotes > Bacteria > Cyanobacteriota > Geitlerinema)
Projected from a reference pathway through KEGG orthologs, so not all of it need apply to this organism.
Only part of this genome's gene assignments is listed here.
Class: Metabolism > Carbohydrate metabolism

[Reactions]
(R)-2-Methylmalate <=> 2-Methylmaleate. (R)-2-Methylmalate <=> 2-Methylmaleate + H2O (R03896, EC 4.2.1.35). Catalysed by 3-isopropylmalate/(R)-2-methylmalate dehydratase large subunit: GEI7407_2637.
2-Methylmaleate <=> D-erythro-3-Methylmalate. 2-Methylmaleate + H2O <=> D-erythro-3-Methylmalate (R03898, EC 4.2.1.35). Catalysed by 3-isopropylmalate/(R)-2-methylmalate dehydratase large subunit: GEI7407_2637.
Pyruvate => (S)-2-Acetolactate. (S)-2-Acetolactate + CO2 <=> 2 Pyruvate (R00226, EC 2.2.1.6). Catalysed by acetolactate synthase I/II/III large subunit: GEI7407_1261, GEI7407_3226; acetolactate synthase I/III small subunit: GEI7407_1127.
Itaconate <=> Itaconyl-CoA. ATP + Itaconate + CoA <=> ADP + Orthophosphate + Itaconyl-CoA (R02404, EC 6.2.1.5). Catalysed by succinyl-CoA synthetase alpha subunit: GEI7407_0430; succinyl-CoA synthetase beta subunit: GEI7407_0429.
